Garnl3
Organism: Rattus norvegicus (translated from human by orthology)
Evidence: text mining, prediction, high-throughput screens or automatic expansion of pathway diagrams; not curated as such by hand
Identifier: A0A8I6ALW8

Text-mined or predicted regulation:
1. Runx1 regulates transcription of Garnl3 [PAZAR, DoRothEA confidence D; PMID 20019798]
2. Transcription factors without a cited paper, each regulates transcription of Garnl3: A0A8I5ZMQ8, Egr1, Esr1, Ets1, Fos, Foxa1, Gata3, Hnf4a, Spi1, Tp53, Zfp263 [PAZAR, DoRothEA confidence D]; A0A8I5ZRK7, A6HL66, A6HRJ3, A6K0R2, A6KCI3, Atf2, Atf3, Atf4, Atf7, Creb1, Crem, Gata6, Grhl2, Jund, Maff, Max, Mxi1, Myod1, Neurod1, Nfya, Nfyb, Rara, Smad3, Snai2, Snapc4, Sp1, Sp2, Tcf7, Terf1, Tfap2a, Tp63, Zhx2, Znf143, Znf750 [ReMap, DoRothEA confidence D]; Mitf, Tfap2c [PAZAR, ReMap, DoRothEA confidence B]; Q6MG87 [HOCOMOCO, ReMap, DoRothEA confidence C]